Defluviitoga tunisiensis
========================

Carbohydrate-active enzymes of this genome, by CAZy family (locus or protein name [GenBank protein]).
Taxonomy ID: 1006576
Lineage: cellular organisms; Bacteria; Thermotogati; Thermotogota; Thermotogae; Petrotogales; Petrotogaceae; Defluviitoga
Glycoside Hydrolases (GH) in 51 proteins; GlycosylTransferases (GT) in 21 proteins; Carbohydrate Esterases (CE) in 2 proteins; Carbohydrate-Binding Modules (CBM) in 15 proteins

GH1 (2): DTL3_1194 (BglA) [CEP78496.1]; DTL3_0135 [CEP77466.1]
GH2 (1): DTL3_1196 [CEP78498.1]
GH3 (6): DTL3_1516 [CEP78807.1]; DTL3_1094 [CEP78398.1]; DTL3_1036 (Bglb1) [CEP78340.1]; DTL3_1195 (Bglb3) [CEP78497.1]; DTL3_1324 [CEP78618.1]; DTL3_1342 [CEP78636.1]
GH4 (2): DTL3_1214 (AglA) [CEP78515.1]; DTL3_0809 [CEP78118.1]
GH5+CBM17+CBM28 (1): DTL3_1188 [CEP78490.1]
GH13 (11): DTL3_0873 (fragment) [CEP78180.1]; DTL3_0343 [CEP77674.1]; DTL3_0472 [CEP77795.1]; DTL3_0967 (fragment) [CEP78271.1]; DTL3_1688 [CEP78976.1]; DTL3_1450 [CEP78744.1]; DTL3_0037 [CEP77371.1]; DTL3_1575 [CEP78864.1]; DTL3_0874 (fragment) [CEP78181.1]; DTL3_1182 [CEP78485.1]; DTL3_0289 [CEP77620.1]
GH16+CBM4 (1): DTL3_1187 [CEP78489.1]
GH18 (2): DTL3_1146 [CEP78450.1]; DTL3_1090 [CEP78394.1]
GH20 (1): DTL3_0217 [CEP77548.1]
GH23 (2): DTL3_0290 [CEP77621.1]; DTL3_1633 [CEP78922.1]
GH31 (1): DTL3_0699 [CEP78009.1]
GH33 (1): DTL3_1050 [CEP78354.1]
GH36 (1): DTL3_0119 [CEP77453.1]
GH38 (1): DTL3_0219 [CEP77550.1]
GH42 (1): DTL3_1070 (PbG) [CEP78374.1]
GH51 (1): DTL3_0418 (AbfA) [CEP77744.1]
GH53 (1): DTL3_1072 [CEP78376.1]
GH57 (1): DTL3_0631 [CEP77946.1]
GH66 (1): DTL3_0698 [CEP78008.1]
GH67 (1): DTL3_1327 (AguA) [CEP78621.1]
GH84 (1): DTL3_1494 [CEP78785.1]
GH94 (2): DTL3_0329 [CEP77660.1]; DTL3_1183 [CEP78486.1]
GH106 (1): DTL3_1212 [CEP78513.1]
GH120 (1): DTL3_1336 [CEP78630.1]
GH127 (1): DTL3_0413 [CEP77739.1]
GH130 (1): DTL3_0702 [CEP78012.1]
GH171 (1): DTL3_1515 [CEP78806.1]
GT2 (3): DTL3_0994 (fragment) [CEP78298.1]; DTL3_1238 [CEP78536.1]; DTL3_1033 [CEP78337.1]
GT4 (9): DTL3_0984 [CEP78288.1]; DTL3_0205 [CEP77536.1]; DTL3_0977 [CEP78281.1]; DTL3_0896 [CEP78200.1]; DTL3_0998 [CEP78302.1]; DTL3_0645 [CEP77956.1]; DTL3_0982 [CEP78286.1]; DTL3_0992 [CEP78296.1]; DTL3_1007 [CEP78311.1]
GT5 (1): DTL3_0692 (GlgA) [CEP78002.1]
GT26 (1): DTL3_1451 [CEP78745.1]
GT28 (1): DTL3_0020 [CEP77357.1]
GT35 (1): DTL3_1223 [CEP78524.1]
GT51 (1): DTL3_0142 [CEP77473.1]
GT56 (1): DTL3_1010 [CEP78314.1]
GT119 (2): DTL3_1637 (RodA) [CEP78926.1]; DTL3_0019 (FtsW) [CEP77356.1]
GTnc (1): DTL3_1018 [CEP78322.1]
CE9 (1): DTL3_1521 [CEP78812.1]
CE14 (1): DTL3_0804 (fragment) [CEP78113.1]
CBM20+CBM20+CBM20 (1): DTL3_0872 [CEP78179.1]
CBM22+CBM22+GH10+CBM9+CBM9 (1): DTL3_1330 (XynA) [CEP78624.1]
CBM41+CBM48+GH13 (1): DTL3_0950 (PulA) [CEP78254.1]
CBM48 (1): DTL3_0869 [CEP78176.1]
CBM48+GH13 (1): DTL3_1436 [CEP78730.1]
CBM50 (3): DTL3_1447 [CEP78741.1]; DTL3_0637 [CEP77948.1]; DTL3_1149 [CEP78453.1]
CBM50+CBM50 (1): DTL3_0848 [CEP78155.1]
CBMnc+GH13 (1): DTL3_0231 (GlgB) [CEP77562.1]